238.47 (emmamglass/ProbioticsAndWomensHealth): genome-scale metabolic model of Elizabethkingia meningoseptica
File 238.47.sbml in the GitHub repository emmamglass/ProbioticsAndWomensHealth.

The model has 1202 reactions, 1313 metabolites and 1022 genes. Metabolites by compartment: cytosol 1271, extracellular 42.
The model file names no subsystems; reactions are grouped by the subsystem or pathway that their identifiers have in BiGG, VMH, KEGG or MetaCyc, so a group may be only a fragment of its pathway.

Subsystems (reactions, genes):
- Reactions with no subsystem: 97, 155
- Purine metabolism: 78, 83
- Pyrimidine metabolism: 62, 54
- Exchange and demand reactions: 43, 0
- Transport: 37, 0
- Fatty acid biosynthesis: 32, 26
- Arginine and proline metabolism: 28, 34
- Glycine, serine and threonine metabolism: 27, 37
- Glycolysis / Gluconeogenesis: 25, 39
- Ubiquinone and other terpenoid-quinone biosynthesis: 24, 32
- Phenylalanine metabolism: 23, 35
- Porphyrin and chlorophyll metabolism: 22, 30
- Alanine, aspartate and glutamate metabolism: 21, 38
- Cysteine and methionine metabolism: 21, 27
- Metabolism of xenobiotics by cytochrome P450: 20, 8
- Fatty acid elongation: 20, 11
- Glycerophospholipid metabolism: 19, 23
- Valine, leucine and isoleucine degradation: 18, 17
- Phenylalanine, tyrosine and tryptophan biosynthesis: 18, 20
- Galactose metabolism: 17, 18
- Pentose phosphate pathway: 17, 24
- Nicotinate and nicotinamide metabolism: 17, 17
- Valine, leucine and isoleucine biosynthesis: 16, 8
- Histidine metabolism: 16, 18
- Amino sugar and nucleotide sugar metabolism: 15, 27
- Folate biosynthesis: 15, 12
- Pantothenate and CoA biosynthesis: 14, 14
- Lipopolysaccharide biosynthesis: 14, 16
- One carbon pool by folate: 14, 13
- Citrate cycle (TCA cycle): 13, 22
- Riboflavin metabolism: 12, 16
- Pyruvate metabolism: 12, 20
- Fatty Acid Degradation: 11, 23
- Drug metabolism - other enzymes: 11, 12
- Lysine biosynthesis: 11, 19
- Starch and sucrose metabolism: 11, 20
- Fructose and mannose metabolism: 10, 16
- Vitamin B6 metabolism: 10, 7
- Thiamine metabolism: 10, 21
- Terpenoid backbone biosynthesis: 10, 7
- Propanoate metabolism: 9, 8
- Pentose and glucuronate interconversions: 9, 9
- Limonene and pinene degradation: 9, 6
- Steroid hormone biosynthesis: 9, 2
- Methane metabolism: 8, 9
- Glutathione metabolism: 8, 20
- Benzoate degradation: 8, 13
- Streptomycin biosynthesis: 8, 16
- Glycerolipid metabolism: 8, 12
- Tyrosine metabolism: 7, 14
- Glyoxylate and dicarboxylate metabolism: 7, 13
- Chlorocyclohexane and chlorobenzene degradation: 7, 8
- Tryptophan metabolism: 7, 8
- Glucosinolate biosynthesis: 7, 2
- Biotin metabolism: 6, 7
- Peptidoglycan biosynthesis: 6, 10
- Selenocompound metabolism: 6, 28
- beta-Alanine metabolism: 5, 6
- Sphingolipid metabolism: 5, 12
- Inositol phosphate metabolism: 5, 6
- Nitrogen metabolism: 5, 6
- Geraniol degradation: 5, 6
- Sulfur metabolism: 5, 6
- Butanoate metabolism: 5, 5
- Primary bile acid biosynthesis: 4, 1
- Lysine degradation: 4, 4
- Chloroalkane and chloroalkene degradation: 4, 9
- Drug metabolism - cytochrome P450: 4, 8
- D-Glutamine and D-glutamate metabolism: 4, 7
- Steroid biosynthesis: 4, 3
- Carotenoid biosynthesis: 4, 2
- fatty acid beta-oxidation II (peroxisome): 3, 5
- alpha-Linolenic acid metabolism: 3, 2
- Cyanoamino acid metabolism: 3, 5
- Phosphonate and phosphinate metabolism: 3, 3
- Biosynthesis of unsaturated fatty acids: 3, 12
- Styrene degradation: 3, 3
- Aminobenzoate degradation: 3, 3
- Penicillin and cephalosporin biosynthesis: 3, 4
- Ascorbate and aldarate metabolism: 3, 3
- Nitrotoluene degradation: 3, 2
- Synthesis and degradation of ketone bodies: 3, 4
- Monoterpenoid biosynthesis: 3, 1
- D-Alanine metabolism: 2, 6
- Naphthalene degradation: 2, 7
- Carbon fixation in photosynthetic organisms: 2, 4
- Phenylpropanoid biosynthesis: 2, 5
- Taurine and hypotaurine metabolism: 2, 2
- Polyketide sugar unit biosynthesis: 2, 3
- Fluorobenzoate degradation: 2, 4
- Toluene degradation: 2, 4
- Arachidonic acid metabolism: 2, 3
- Butirosin and neomycin biosynthesis: 2, 3
- Caprolactam degradation: 2, 2
- Steroid degradation: 2, 2
- Xylene degradation: 2, 1
- capsaicin biosynthesis: 2, 0
- C5-Branched dibasic acid metabolism: 1, 2
- Glycosphingolipid biosynthesis - ganglio series: 1, 8
- lactose degradation II: 1, 4
- Biosynthesis of type II polyketide products: 1, 1
- Biosynthesis of siderophore group nonribosomal peptides: 1, 1
- N-Glycan biosynthesis: 1, 4
- beta-alanine biosynthesis II: 1, 1
- cyanate degradation: 1, 4
- pyruvate fermentation to acetate and lactate I: 1, 7
- superpathway of cytosolic glycolysis (plants), pyruvate dehydrogenase and TCA cycle: 1, 6
- Lipoic acid metabolism: 1, 2
- Retinol metabolism: 1, 6
- Ethylbenzene degradation: 1, 2
- Biosynthesis of ansamycins: 1, 3
- Ether lipid metabolism: 1, 1
- nylon-6 oligomer degradation: 1, 1
- base-degraded thiamine salvage: 1, 1
- unsaturated, even numbered fatty acid beta-oxidation: 1, 1
- superpathway of (Kdo)2-lipid A biosynthesis: 1, 1
- Kdo transfer to lipid IVA III (Chlamydia): 1, 1
- superpathway of seleno-compound metabolism: 1, 3
- acetyl-CoA fermentation to butanoate II: 1, 2
- molybdenum cofactor biosynthesis: 1, 3
- enterobacterial common antigen biosynthesis: 1, 4
- L-lysine degradation VI: 1, 1
- Puromycin biosynthesis: 1, 1
- Carbon fixation pathways in prokaryotes: 1, 1
- Biosynthesis of vancomycin group antibiotics: 1, 1
- iron reduction and absorption: 1, 0
- L-leucine degradation I: 1, 0
- superpathway of phospholipid biosynthesis I (bacteria): 1, 0
- L-lysine biosynthesis I: 1, 0
- assimilatory sulfate reduction II: 1, 0
- nitrite-dependent anaerobic methane oxidation: 1, 0
- nitrogen fixation II (flavodoxin): 1, 0

Biomass reaction Biomass Reaction: 0.4 Protein biosynthesis + 0.15 RNA transcription + 0.05 DNA replication + 0.05 Lipid + 0.2 Cofactor Pool + 20 H2O + 20 ATP => Biomass + 20 ADP + 20 Phosphate